IMP biosynthesis via salvage pathway in Methanobrevibacter curvatus

Class: Purine metabolism. Proteins placed by automatic annotation (unreviewed entries).

Sub-pathway: IMP from hypoxanthine
Step 1 of 1: hypoxanthine phosphoribosyltransferase (EC 2.4.2.8). Genes: apt (MBCUR_01550, A0A166DUZ9)
  IMP + diphosphate = hypoxanthine + 5-phospho-alpha-D-ribose 1-diphosphate [RHEA:17973]
  GMP + diphosphate = guanine + 5-phospho-alpha-D-ribose 1-diphosphate [RHEA:25424]
